A KEGG organism pathway
Organism: Nitratireductor mangrovi (Prokaryotes > Bacteria > Alphaproteobacteria > Nitratireductor)
Projected from a reference pathway through KEGG orthologs, so not all of it need apply to this organism.

Reaction sequence 1:
(1) L-Aspartate => 4-Phospho-L-aspartate. ATP + L-Aspartate <=> ADP + 4-Phospho-L-aspartate (R00480, EC 2.7.2.4). Catalysed by aspartate kinase: FQ775_14630.
(2) 4-Phospho-L-aspartate => L-Aspartate 4-semialdehyde. L-Aspartate 4-semialdehyde + Orthophosphate + NADP+ <=> 4-Phospho-L-aspartate + NADPH + H+ (R02291, EC 1.2.1.11). Catalysed by aspartate-semialdehyde dehydrogenase: FQ775_16310.
(3) L-Aspartate 4-semialdehyde <=> L-Homoserine. L-Homoserine + NAD+ <=> L-Aspartate 4-semialdehyde + NADH + H+ (R01773, EC 1.1.1.3). Catalysed by homoserine dehydrogenase: FQ775_01730. Alternatively: L-Homoserine + NADP+ <=> L-Aspartate 4-semialdehyde + NADPH + H+ (R01775, EC 1.1.1.3). Catalysed by homoserine dehydrogenase: FQ775_01730.
(4) L-Homoserine => O-Phospho-L-homoserine. ATP + L-Homoserine <=> ADP + O-Phospho-L-homoserine (R01771, EC 2.7.1.39). Catalysed by homoserine kinase type II: FQ775_09030.
(5) O-Phospho-L-homoserine => L-Threonine. O-Phospho-L-homoserine + H2O <=> L-Threonine + Orthophosphate (R01466, EC 4.2.3.1). Catalysed by threonine synthase: FQ775_09070.

Reaction sequence 2:
(1) 3-Phospho-D-glycerate <=> 3-Phosphonooxypyruvate. 3-Phospho-D-glycerate + NAD+ <=> 3-Phosphonooxypyruvate + NADH + H+ (R01513, EC 1.1.1.95). Catalysed by D-3-phosphoglycerate dehydrogenase / 2-oxoglutarate reductase: FQ775_05930, FQ775_22050.
(2) 3-Phosphonooxypyruvate <=> O-Phospho-L-serine. O-Phospho-L-serine + 2-Oxoglutarate <=> 3-Phosphonooxypyruvate + L-Glutamate (R04173, EC 2.6.1.52). Catalysed by phosphoserine aminotransferase: FQ775_05925.
(3) O-Phospho-L-serine => L-Serine. O-Phospho-L-serine + H2O <=> L-Serine + Orthophosphate (R00582, EC 3.1.3.3). Catalysed by phosphoserine phosphatase: serB (FQ775_02060).

Reaction sequence 3:
(1) Choline => Betaine aldehyde. Choline + Acceptor <=> Betaine aldehyde + Reduced acceptor (R01025, EC 1.1.99.1). Catalysed by choline dehydrogenase: betA (FQ775_12125).
(2) Betaine aldehyde => Betaine. Betaine aldehyde + NAD+ + H2O <=> Betaine + NADH + 2 H+ (R02565, EC 1.2.1.8). Catalysed by betaine-aldehyde dehydrogenase: betB (FQ775_12120). Alternatively: Betaine aldehyde + NADP+ + H2O <=> Betaine + NADPH + 2 H+ (R02566, EC 1.2.1.8). Catalysed by betaine-aldehyde dehydrogenase: betB.

Reaction sequence 4:
(1) Glycine + Lipoylprotein <=> [Protein]-S8-aminomethyldihydrolipoyllysine + CO2 (R03425, EC 1.4.4.2). Catalysed by glycine cleavage system P protein (glycine dehydrogenase): gcvP (FQ775_23350).
(2) [Protein]-S8-aminomethyldihydrolipoyllysine + Tetrahydrofolate <=> Dihydrolipoylprotein + 5,10-Methylenetetrahydrofolate + Ammonia (R04125, EC 2.1.2.10). Catalysed by glycine cleavage system T protein (aminomethyltransferase): gcvT (FQ775_23360).
(3) Dihydrolipoylprotein => Lipoylprotein. Dihydrolipoylprotein + NAD+ <=> Lipoylprotein + NADH + H+ (R03815, EC 1.8.1.4). Catalysed by dihydrolipoyl dehydrogenase: lpdA (FQ775_00905), FQ775_15595, lpdA (FQ775_19835).
(4) From the substrate of step 2: Glycine + Tetrahydrofolate => Ammonia + 5,10-Methylenetetrahydrofolate. Glycine + Tetrahydrofolate + NAD+ <=> 5,10-Methylenetetrahydrofolate + Ammonia + CO2 + NADH + H+ (R01221, EC 1.4.1.27). Catalysed by glycine cleavage system P protein (glycine dehydrogenase): gcvP; dihydrolipoyl dehydrogenase: lpdA, FQ775_15595; glycine cleavage system T protein (aminomethyltransferase): gcvT; glycine cleavage system H protein: gcvH (FQ775_23355).

Reaction sequence 5 (genes listed for only part of it):
(1) Betaine => N,N-Dimethylglycine. Reaction R13016. No gene is listed for this step.
(2) N,N-Dimethylglycine => Sarcosine. N,N-Dimethylglycine + Tetrahydrofolate + Electron-transferring flavoprotein <=> Sarcosine + 5,10-Methylenetetrahydrofolate + Reduced electron-transferring flavoprotein (R01565, EC 1.5.8.4). Catalysed by dimethylglycine dehydrogenase: FQ775_22505.
(3) Sarcosine => Glycine. Sarcosine + H2O + Oxygen <=> Glycine + Formaldehyde + Hydrogen peroxide (R00610, EC 1.5.3.1). Catalysed by sarcosine oxidase, subunit alpha: FQ775_23630; sarcosine oxidase, subunit beta: FQ775_23645; sarcosine oxidase, subunit delta: FQ775_23635; sarcosine oxidase, subunit gamma: soxG (FQ775_23625). Alternatively: Sarcosine + Tetrahydrofolate + Oxygen <=> Glycine + 5,10-Methylenetetrahydrofolate + Hydrogen peroxide (R12967, EC 1.5.3.24). Catalysed by sarcosine oxidase, subunit alpha: FQ775_23630; sarcosine oxidase, subunit beta: FQ775_23645; sarcosine oxidase, subunit delta: FQ775_23635; sarcosine oxidase, subunit gamma: soxG.
(4) Glycine <=> L-Serine. 5,10-Methylenetetrahydrofolate + Glycine + H2O <=> Tetrahydrofolate + L-Serine (R00945, EC 2.1.2.1). Catalysed by glycine hydroxymethyltransferase: FQ775_11325.
(5) L-Serine => Pyruvate. L-Serine <=> Pyruvate + Ammonia (R00220, EC 4.3.1.17, 4.3.1.19). Catalysed by L-serine dehydratase: FQ775_20130; threonine dehydratase: FQ775_02035, ilvA (FQ775_04325), FQ775_09960, FQ775_12130, FQ775_17515, eutB (FQ775_21060).

Reaction sequence 6 (genes listed for only part of it):
(1) Ectoine => N(alpha)-Acetyl-L-2,4-diaminobutyrate. Ectoine + H2O <=> N(alpha)-Acetyl-L-2,4-diaminobutyrate (R09800, EC 3.5.4.44). Catalysed by ectoine hydrolase: doeA (FQ775_21085).
(2) N(alpha)-Acetyl-L-2,4-diaminobutyrate => L-2,4-Diaminobutanoate. Reaction R09801. No gene is listed for this step.
(3) L-2,4-Diaminobutanoate => L-Aspartate 4-semialdehyde. L-Glutamate + L-Aspartate 4-semialdehyde <=> 2-Oxoglutarate + L-2,4-Diaminobutanoate (R06977, EC 2.6.1.76). Catalysed by L-2,4-diaminobutyrate transaminase: FQ775_21035.
(4) L-Aspartate 4-semialdehyde => L-Aspartate. L-Aspartate 4-semialdehyde + NAD+ + H2O <=> L-Aspartate + NADH + H+ (R09805, EC 1.2.1.-). Catalysed by aspartate-semialdehyde dehydrogenase: FQ775_21045.

Further reactions:
- L-Cystathionine <=> L-Cysteine. L-Cystathionine + H2O <=> L-Cysteine + Ammonia + 2-Oxobutanoate (R01001, EC 4.4.1.1). Catalysed by cystathionine gamma-lyase: FQ775_02420.
- 5-Hydroxyectoine <=> (2S,3S)-2-Acetamido-3-hydroxy-4-aminobutyrate. 5-Hydroxyectoine + H2O <=> (2S,3S)-2-Acetamido-3-hydroxy-4-aminobutyrate (R13638, EC 3.5.4.44). Catalysed by ectoine hydrolase: doeA.
- L-Threonine <=> Glycine. L-Threonine <=> Glycine + Acetaldehyde (R00751, EC 4.1.2.48). Catalysed by threonine aldolase: FQ775_21735.
- Sarcosine => Betaine. 2 S-Adenosyl-L-methionine + Sarcosine <=> 2 S-Adenosyl-L-homocysteine + Betaine (R10061, EC 2.1.1.157). Catalysed by glycine/sarcosine/dimethylglycine N-methyltransferase: FQ775_18170.
- Glycine <=> L-2-Amino-3-oxobutanoic acid. Acetyl-CoA + Glycine <=> CoA + L-2-Amino-3-oxobutanoic acid (R00371, EC 2.3.1.29). Catalysed by glycine C-acetyltransferase: FQ775_01360.
- Aminoacetone => Methylglyoxal. Aminoacetone + H2O + Oxygen <=> Methylglyoxal + Ammonia + Hydrogen peroxide (R02529, EC 1.4.3.4). Catalysed by monoamine oxidase: FQ775_16275.
- Glycine => 5-Aminolevulinate. Succinyl-CoA + Glycine <=> 5-Aminolevulinate + CoA + CO2 (R00830, EC 2.3.1.37). Catalysed by 5-aminolevulinate synthase: hemA (FQ775_16730).
- Glycine <=> L-Allothreonine. L-Allothreonine <=> Glycine + Acetaldehyde (R06171, EC 4.1.2.48). Catalysed by threonine aldolase: FQ775_21735.
- Glycine => N,N-Dimethylglycine. 2 S-Adenosyl-L-methionine + Glycine <=> 2 S-Adenosyl-L-homocysteine + N,N-Dimethylglycine (R10060, EC 2.1.1.156). Catalysed by glycine/sarcosine/dimethylglycine N-methyltransferase: FQ775_18170.
- L-Threonine => 2-Oxobutanoate. L-Threonine <=> 2-Oxobutanoate + Ammonia (R00996, EC 4.3.1.19). Catalysed by threonine dehydratase: FQ775_02035, ilvA, FQ775_09960, FQ775_12130, FQ775_17515, eutB.
- L-Threonine => L-2-Amino-3-oxobutanoic acid. L-Threonine + NAD+ <=> L-2-Amino-3-oxobutanoic acid + NADH + H+ (R01465, EC 1.1.1.103). Catalysed by threonine 3-dehydrogenase: tdh (FQ775_01355).
- L-Serine => Phosphatidylserine. CDP-diacylglycerol + L-Serine <=> CMP + Phosphatidylserine (R01800, EC 2.7.8.8). Catalysed by CDP-diacylglycerol---serine O-phosphatidyltransferase: pssA (FQ775_11950).
- L-Serine => L-Tryptophan. L-Serine + Indoleglycerol phosphate <=> L-Tryptophan + D-Glyceraldehyde 3-phosphate + H2O (R02722, EC 4.2.1.20). Catalysed by tryptophan synthase alpha chain: FQ775_15005, FQ775_24120; tryptophan synthase beta chain: trpB (FQ775_14990), trpB (FQ775_18085).
- D-Glycerate => 2-Phospho-D-glycerate. D-Glycerate + ATP <=> 2-Phospho-D-glycerate + ADP (R08572, EC 2.7.1.165). Catalysed by glycerate 2-kinase: FQ775_08380.
- 2-Phospho-D-glycerate <=> 3-Phospho-D-glycerate (R01518, EC 5.4.2.11). Catalysed by 2,3-bisphosphoglycerate-dependent phosphoglycerate mutase: FQ775_03165.

Other genes on the map:
- FQ775_13065: glyoxylate/hydroxypyruvate reductase

The pathway described above: Glycine, serine and threonine metabolism - Nitratireductor mangrovi
KEGG pathway niy00260
Class: Metabolism > Amino acid metabolism

Modules complete in this genome:
- Serine biosynthesis, glycerate-3P => serine (M00020)
- Threonine biosynthesis, aspartate => homoserine => threonine (M00018)
- Betaine biosynthesis, choline => betaine (M00555)
- Glycine cleavage system (M00621)
